Organism: Metabacillus lacus. Proteins placed by automatic annotation (unreviewed entries).

Sub-pathway: protein N(6)-(lipoyl)lysine from lipoate
Step 1 of 2: lipoate--protein ligase (EC 6.3.1.20). Genes: GJU40_15490 (A0A7X2J152)
  L-lysyl-[lipoyl-carrier protein] + (R)-lipoate + ATP = N(6)-[(R)-lipoyl]-L-lysyl-[lipoyl-carrier protein] + AMP + diphosphate + H(+) [RHEA:49288]

Pathway: protein lipoylation via exogenous pathway (protein modification) in Metabacillus lacus.
